Organism: Paracoccus haematequi. Proteins placed by automatic annotation (unreviewed entries).

Sub-pathway: 5-aminolevulinate from glycine
Step 1 of 1: 5-aminolevulinate synthase (EC 2.3.1.37). Genes: hemA (PARHAE_02948, A0A3S4D0M4)
  succinyl-CoA + glycine + H(+) = 5-aminolevulinate + CO2 + CoA [RHEA:12921]

Sub-pathway: coproporphyrinogen-III from 5-aminolevulinate
Step 1 of 4: porphobilinogen synthase (EC 4.2.1.24). Genes: hemB (PARHAE_02099, A0A3S4CJY3)
  2 5-aminolevulinate = porphobilinogen + 2 H2O + H(+) [RHEA:24064]
Step 2 of 4: hydroxymethylbilane synthase (EC 2.5.1.61). Genes: hemC (PARHAE_02256, A0A447INI6)
  4 porphobilinogen + H2O = hydroxymethylbilane + 4 NH4(+) [RHEA:13185]
Step 4 of 4: uroporphyrinogen decarboxylase (EC 4.1.1.37). Genes: hemE (PARHAE_02255, A0A447INJ2)
  uroporphyrinogen III + 4 H(+) = coproporphyrinogen III + 4 CO2 [RHEA:19865]

Sub-pathway: protoporphyrinogen-IX from coproporphyrinogen-III (AdoMet route)
Step 1 of 1: coproporphyrinogen dehydrogenase (EC 1.3.98.3). Genes: hemN_1 (PARHAE_00580, A0A447IIY2)
  coproporphyrinogen III + 2 S-adenosyl-L-methionine = protoporphyrinogen IX + 2 5'-deoxyadenosine + 2 L-methionine + 2 CO2 [RHEA:15425]

Sub-pathway: protoporphyrin-IX from protoporphyrinogen-IX
Step 1 of 1. Genes: PARHAE_00950 (A0A3S5D3W2)
  protoporphyrinogen IX + 3 A = protoporphyrin IX + 3 AH2 [RHEA:62000]

Not placed at a step:
Other members. Genes: PARHAE_00641 (A0A3S4GP38)

Pathway: protoporphyrin-IX biosynthesis (porphyrin-containing compound metabolism) in Paracoccus haematequi.
